DUMP biosynthesis in Heliocybe sulcata

Class: Pyrimidine metabolism. Proteins placed by automatic annotation (unreviewed entries).

Sub-pathway: dUMP from dCTP (dUTP route)
Step 2 of 2: dUTP diphosphatase (EC 3.6.1.23). Genes: OE88DRAFT_713718 (A0A5C3NR11)
  dUTP + H2O = dUMP + diphosphate + H(+) [RHEA:10248]
